698961.3 (emmamglass/bacterialvaginosis_interactions): Valine, leucine and isoleucine degradation
Organism: Gardnerella bretellae
4 reactions and 3 genes.
The model file names no subsystems; reactions are grouped by the subsystem or pathway that their identifiers have in BiGG, VMH, KEGG or MetaCyc, so a group may be only a fragment of its pathway.
Identifiers like gva:HMPREF0424_0858 are KEGG genes, often of other species, which seem to stand in for this genome's matching genes.

1. Valine Transaminase (rxn38055_c), EC 2.6.1.42, 2.6.1.6
   2-Oxoglutarate + L-Valine <=> L-Glutamate + 3-Methyl-2-oxobutanoate  (cytosol)
   Genes: gva:HMPREF0424_0858

2. Isoleucine Transaminase (rxn38053_c), EC 2.6.1.42
   L-Isoleucine + 2-Oxoglutarate <=> 3MOP + L-Glutamate  (cytosol)
   Genes: gva:HMPREF0424_0858

3. BRANCHED-CHAINAMINOTRANSFERLEU-RXN (rxn38054_c), EC 2.6.1.42, 2.6.1.6, 2.6.1.67
   L-Leucine + 2-Oxoglutarate <=> 4MOP + L-Glutamate  (cytosol)
   Genes: gva:HMPREF0424_0858

4. Propionyl-Coa Carboxylase (rxn20619_c), EC 6.4.1.3
   ATP + Propionyl-CoA + H2CO3 => D-methylmalonyl-CoA + ADP + Phosphate + H+  (cytosol)
   Genes: gvh:HMPREF9231_0304 or gva:HMPREF0424_1199